Organism: Shewanella oneidensis MR-1, genome GCF_000146165.2 (Gammaproteobacteria); 8 of 10 orthologous groups of one pathway present.

- ThrA, Homoserine dehydrogenase (COG0460; EC 1.1.1.3): SO_RS15925 (WP_011073273.1, 822 aa), SO_RS18835 (WP_011073768.1, 797 aa)
- MetA, Homoserine O-succinyltransferase (COG1897; EC 2.3.1.46): SO_RS07735 (WP_011071826.1, 313 aa)
- MetC, Cystathionine gamma-synthase (COG0626; EC 2.5.1.48): SO_RS08330 (WP_011071933.1, 397 aa), SO_RS10070 (WP_011072223.1, 399 aa), SO_RS18840 (WP_164925915.1, 387 aa)
- MET17, O-acetylhomoserine sulfhydrylase (COG2873; EC 2.5.1.49): SO_RS05065 (WP_011071339.1, 430 aa)
- MetE, Methionine synthase II (cobalamin-independent) (COG0620; EC 2.1.1.14): SO_RS03850 (WP_011071112.1, 760 aa)
- MetH1, Methionine synthase I (cobalamin-dependent), methyltransferase domain (COG0646; EC 2.1.1.13): SO_RS04800 (WP_011071290.1, 1244 aa)
- MetH2, Methionine synthase I, cobalamin-binding domain (COG1410; EC 2.1.1.13): SO_RS04800 (WP_011071290.1, 1244 aa)
- MetK, S-adenosylmethionine synthetase (COG0192; EC 2.5.1.6): SO_RS04360 (WP_011071209.1, 383 aa)
Not found in this genome: MET2 (COG2021), MetK2 (COG1812)

Pathway or system: Methionine biosynthesis.
